Chorismate biosynthesis in Actinotalea fermentans

Class: Metabolic intermediate biosynthesis. Proteins placed by automatic annotation (unreviewed entries).

Sub-pathway: chorismate from D-erythrose 4-phosphate and phosphoenolpyruvate
Step 1 of 7: 3-deoxy-7-phosphoheptulonate synthase (EC 2.5.1.54). Genes: AFE02nite_04250 (A0A511YU21)
  D-erythrose 4-phosphate + phosphoenolpyruvate + H2O = 7-phospho-2-dehydro-3-deoxy-D-arabino-heptonate + phosphate [RHEA:14717]
Step 2 of 7: 3-dehydroquinate synthase (EC 4.2.3.4). Genes: aroB (AFE02nite_05930, A0A511YUI8)
  7-phospho-2-dehydro-3-deoxy-D-arabino-heptonate = 3-dehydroquinate + phosphate [RHEA:21968]
Step 3 of 7: 3-dehydroquinate dehydratase (EC 4.2.1.10). Genes: aroQ (AFE02nite_05940, A0A511YUI7)
  3-dehydroquinate = 3-dehydroshikimate + H2O [RHEA:21096]
Step 5 of 7: shikimate kinase (EC 2.7.1.71). Genes: aroK (AFE02nite_05920, A0A511YUJ2)
  shikimate + ATP = 3-phosphoshikimate + ADP + H(+) [RHEA:13121]
Step 6 of 7: 3-phosphoshikimate 1-carboxyvinyltransferase (EC 2.5.1.19). Genes: aroA1 (AFE02nite_00600, A0A511YT23)
  3-phosphoshikimate + phosphoenolpyruvate = 5-O-(1-carboxyvinyl)-3-phosphoshikimate + phosphate [RHEA:21256]
Step 7 of 7: chorismate synthase (EC 4.2.3.5). Genes: aroC (AFE02nite_05910, A0A511YUI5)
  5-O-(1-carboxyvinyl)-3-phosphoshikimate = chorismate + phosphate [RHEA:21020]
